Gut microbiome atlas model msp_1091: beta-Alanine metabolism
Organism: unclassified Evtepia (metagenomic species pangenome msp_1091)
4 reactions.
The model file names no subsystems; reactions are grouped by the subsystem or pathway that their identifiers have in BiGG, VMH, KEGG or MetaCyc, so a group may be only a fragment of its pathway.

1. L-Aspartate 1-carboxy-lyase (rxn00346), EC 4.1.1.11, 4.1.1.15
   L-Aspartate + H+ => CO2 + beta-Alanine  (cytosol)

2. 3-Aminopropanoate:2-oxoglutarate aminotransferase (rxn00657), EC 2.6.1.19, 2.6.1.55
   2-Oxoglutarate + beta-Alanine <=> L-Glutamate + 3-Oxopropanoate  (cytosol)

3. (R)-Pantoate:beta-alanine ligase (AMP-forming) (rxn01791), EC 6.3.2.1
   ATP + beta-Alanine + Pantoate => PPi + AMP + PAN  (cytosol)

4. beta-Aminopropion aldehyde:NAD+ oxidoreductase (rxn00653), EC 1.2.1.3
   H2O + NAD + 3-Aminopropanal => NADH + 2 H+ + beta-Alanine  (cytosol)